phosphatidylcholine biosynthesis III

Organism: Eucalyptus grandis
Source: EgrandisCyc enzyme list, placed on PMN pathways by enzyme name (computationally predicted pathway/genome database)

Identifier: PWY4FS-3
Pathway class: Phosphatidylcholine Biosynthesis
Evidence in the reference record: experimental
References: PMID 16666464, 16666397, 7998981

Summary (from the reference record of this pathway):
Phosphatidylcholine is one of the major constituents of membrane phospholipids (see superpathway of phospholipid biosynthesis II (plants)). The phosphatidylcholine biosynthetic pathways vary among different organisms. There are at least four alternative routes have been reported in plants. Two additional routes were reported in animals[PMID 438165] and bacteria[PMID 10858449]. 1) The Kennedy pathway (phosphatidylcholine biosynthesis I) depends on choline kinase and on the availability of choline. 2) The second pathway (phosphatidylcholine biosynthesis II) depends on three consecutive N-methylation steps that are carried out on phospho-bases, phosphoethanolamine, phospho-N-methylethanolamine, and phospho-N-dimethylethanolamine. 3) The third pathway (depicted here) depends on an initial N-methylation with phospho-base phosphoethanolamine, and followed by two downstream N-methylations on phosphatidyl-bases, phosphatidyl-N-methylethanolamine and phosphatidyl-N-dimethylethanolamine. In plants, phosphatidyl-N-methylethanolamine is believed to be derived from CDP-methylethanolamine, whereas in animals, it is a direct methylation product from phosphatidylethanolamine[PMID 438165]. 4) The forth pathway (phosphatidylcholine biosynthesis IV) depends on two N-methylations with phospho-base phosphoethanolamine and phospho-N-methylethanolamine, followed by a downstream N-methylation on phosphatidyl-base phosphatidyl-N-dimethylethanolamine. Radio tracer experiments with crude cell extracts suggested such a pathway in soybean and carrot [PMID 16666464].

Reactions in order:
1. S-adenosyl-L-methionine + O-phosphoethanolamine => H+ + S-adenosyl-L-homocysteine + N-methylethanolamine phosphate (EC 2.1.1.103; 2.1.1.103-RXN)
   enzyme: phosphoethanolamine N-methyltransferase, encoded by Eucgr.A02270, Eucgr.B00946, Eucgr.I01724
2. H+ + N-methylethanolamine phosphate + CTP => CDP-N-methylethanolamine + diphosphate (EC 2.7.7.57; 2.7.7.57-RXN)
   no enzyme is linked to this step in the database
3. CDP-N-methylethanolamine + a 1,2-diacyl-sn-glycerol => a phosphatidyl-N-methylethanolamine + CMP + H+ (EC 2.7.8; RXN4FS-1)
   no enzyme is linked to this step in the database
4. S-adenosyl-L-methionine + a phosphatidyl-N-methylethanolamine => a phosphatidyl-N-dimethylethanolamine + H+ + S-adenosyl-L-homocysteine (EC 2.1.1.71; 2.1.1.71-RXN)
   enzyme: phosphatidyl-N-methylethanolamine N-methyltransferase, encoded by Eucgr.F03958, Eucgr.B03211
5. S-adenosyl-L-methionine + a phosphatidyl-N-dimethylethanolamine => a phosphatidylcholine + S-adenosyl-L-homocysteine + H+ (EC 2.1.1.71; RXN4FS-2)
   no enzyme is linked to this step in the database

Genes (5): Eucgr.A02270, Eucgr.B00946, Eucgr.I01724, Eucgr.F03958, Eucgr.B03211
